One subsystem of AGORA2 Lactobacillus helveticus H10, a genome-scale metabolic model of Lactobacillus helveticus H10, version 2.01: 7 reactions and 6 genes.
Reactions are grouped by the subsystem they have in other AGORA2 strains.

reaction | equation | compartment | EC | gene rule | PMID
N-Acetyl-D-galactosaminyl-(N-acetylneuraminyl)-D-galactosyl-D-glucosylceramide Hydrolase | N-Acetyl-D-galactosaminyl-1,4-beta-N-acetylneuraminyl-2,3-alpha-D- galactosyl-1,4-beta-D-glucosylceramide + H2O <=> N-acetylneuraminate + GA2 | cytoplasm | - | LBHH_RS06565 | -
(N-Acetylneuraminyl)-D-galactosyl-D-glucosylceramide hydrolase | beta-D-Galactosyl-1,4-beta-D-glucosylceramide + N-acetylneuraminate <=> alpha-N-acetylneuraminosyl-(2->3)-beta-D-galactosyl-(1->4)-beta-D-glucosylceramide(1-) + H2O | cytoplasm | - | LBHH_RS06565 | -
beta-D-Galactosyl-1,4-beta-D-glucosylceramide galactohydrolase | beta-D-Galactosyl-1,4-beta-D-glucosylceramide + H2O <=> D-Galactose + D-glucosyl-N-acylsphingosine | cytoplasm | - | AADV52_RS01125 or AADV52_RS01120 | -
Digalactosylceramide galactohydrolase | Digalactosylceramide + H2O <=> D-Galactose + D-galactosyl-N-acylsphingosine | cytoplasm | - | WP_023061468.1 | -
beta-D-Galactosyl-1,4-beta-D-glucosylceramide galactohydrolase | beta-D-Galactosyl-1,4-beta-D-glucosylceramide + H2O <=> beta D-Galactose + D-glucosyl-N-acylsphingosine | cytoplasm | - | AADV52_RS01120 or AADV52_RS01125 | -
Sphingomyelin Phosphodiesterase | H2O + sphingomyelin betaine => choline phosphate(1-) + N-acylsphingosine + H+ | cytoplasm | 3.1.4.12 | LBHH_RS06205 or WP_014563024.1 | -
Sialidase, Cytosol (Neu2) | N-acetylneuraminosyl-D-galactosyl-N-acetyl-D-galactosaminyl-(N-acetylneuraminosyl)-D-galactosyl-D-glucosylceramide dianion + H2O => N-acetylneuraminate + ganglioside GM1 | cytoplasm | - | LBHH_RS06565 | -

Genes: LBHH_RS06565, AADV52_RS01125, AADV52_RS01120, WP_023061468.1, LBHH_RS06205, WP_014563024.1

Subsystem: Sphingolipid metabolism